Two-component system - Candidatus Minimicrobia vallesae
KEGG pathway mvl02020
Organism: Candidatus Minimicrobia vallesae (Prokaryotes > Bacteria > Bacteria incertae sedis > Minimicrobia)
Genes are placed on KEGG's reference pathway by orthology. The organism may not use every step.
Only part of this genome's gene assignments is listed here.
Class: Environmental Information Processing > Signal transduction

## Genes
dnaA (KOY49_00005): chromosomal replication initiator protein [K02313]
